RNA processing > pre-mRNA splicing > U2-type-intron-specific major spliceosome > U2 small nuclear ribonucleoprotein particle (snRNP) > splicing factor 3B complex > component SF3B3
Panicum hallii, MapMan bin assignment (PLAZA 5.0)

Identifier: 16.2.1.2.4.3
Parent bin: RNA processing > pre-mRNA splicing > U2-type-intron-specific major spliceosome > U2 small nuclear ribonucleoprotein particle (snRNP) > splicing factor 3B complex

Genes assigned to this bin (2):
- Pahal.1G029300
- Pahal.9G621200
